Glutathione metabolism - Legionella geestiana
KEGG pathway lgt00480
Organism: Legionella geestiana (Prokaryotes > Bacteria > other Gammaproteobacteria > Legionella)
Derived from the reference map by orthology, which does not show that the pathway is active here.
Class: Metabolism > Metabolism of other amino acids

## Glutathione biosynthesis, glutamate => glutathione (module M00118, complete in this genome)
(1) L-Glutamate => gamma-L-Glutamyl-L-cysteine. ATP + L-Glutamate + L-Cysteine <=> ADP + Orthophosphate + gamma-L-Glutamyl-L-cysteine (R00894, EC 6.3.2.2). Catalysed by glutamate---cysteine ligase: gshA (E4T54_00920), E4T54_09350.
(2) gamma-L-Glutamyl-L-cysteine => Glutathione. ATP + gamma-L-Glutamyl-L-cysteine + Glycine <=> ADP + Orthophosphate + Glutathione (R00497, EC 6.3.2.3). Catalysed by glutathione synthase: gshB (E4T54_00915).

## Further reactions
Glutathione => Glutathione disulfide. Hydrogen peroxide + 2 Glutathione <=> Glutathione disulfide + 2 H2O (R00274, EC 1.11.1.9). Catalysed by glutathione peroxidase: E4T54_06730.
Glutathione => Cys-Gly + L-Glutamate. Glutathione + H2O <=> Cys-Gly + L-Glutamate (R00494, EC 3.4.19.13). Catalysed by gamma-glutamyltranspeptidase / glutathione hydrolase: ggt (E4T54_06405).
Cys-Gly => Glycine + L-Cysteine. Cys-Gly + H2O <=> L-Cysteine + Glycine (R00899, EC 3.4.11.1, 3.4.11.2). Catalysed by leucyl aminopeptidase: E4T54_02930, E4T54_10925; aminopeptidase N: pepN (E4T54_06980).
Glutathione + L-Amino acid => (5-L-Glutamyl)-L-amino acid + Cys-Gly. Glutathione + L-Amino acid <=> Cys-Gly + (5-L-Glutamyl)-L-amino acid (R01262, EC 2.3.2.2). Catalysed by gamma-glutamyltranspeptidase / glutathione hydrolase: ggt.
RX + Glutathione => R-S-Glutathione. RX + Glutathione <=> Halide + R-S-Glutathione (R03522, EC 2.5.1.18). Catalysed by glutathione S-transferase: gstA (E4T54_04060).
R-S-Glutathione => R-S-Cysteinylglycine + L-Glutamate. R-S-Glutathione + H2O <=> R-S-Cysteinylglycine + L-Glutamate (R03916, EC 2.3.2.2). Catalysed by gamma-glutamyltranspeptidase / glutathione hydrolase: ggt.
R-S-Cysteinylglycine => S-Substituted L-cysteine + Glycine. R-S-Cysteinylglycine + H2O <=> S-Substituted L-cysteine + Glycine (R04951, EC 3.4.11.1, 3.4.11.2). Catalysed by leucyl aminopeptidase: E4T54_02930, E4T54_10925; aminopeptidase N: pepN.
NADP+ => NADPH. Isocitrate + NADP+ <=> 2-Oxoglutarate + CO2 + NADPH + H+ (R00267, EC 1.1.1.42). Catalysed by isocitrate dehydrogenase: E4T54_10300.

## Modules complete in this genome
Glutathione biosynthesis, glutamate => glutathione (M00118)
